Lysine biosynthesis in Flavobacterium sasangense DSM 21067
Subsystem of EMBL GEMs Flavobacterium sasangense DSM 21067, a genome-scale metabolic model of Flavobacterium sasangense DSM 21067. It holds 3 reactions and 2 genes.
The model file names no subsystems; reactions are grouped by the subsystem or pathway that their identifiers have in BiGG, VMH, KEGG or MetaCyc, so a group may be only a fragment of its pathway.

reaction | equation | compartment | EC | gene rule | PMID
L-2,3,4,5-tetrahydrodipicolinate N2-acetyltransferase | Acetyl-CoA + H2O + 2,3,4,5-Tetrahydrodipicolinate -> Coenzyme A + N-Acetyl-L-2-amino-6-oxopimelate | cytosol | 2.3.1.89 | WP_084329809.1 | -
E N-acetyl-L,L-diaminopimelate aminotransferase | L-Glutamate + N-Acetyl-L-2-amino-6-oxopimelate <-> 2-Oxoglutarate + N6-Acetyl-LL-2,6-diaminoheptanedioate | cytosol | 2.6.1.- | WP_026724673.1 | -
N-acetyl-L,L-diaminopimelate deacetylase | H2O + N6-Acetyl-LL-2,6-diaminoheptanedioate <-> LL-2,6-Diaminoheptanedioate + Acetate | cytosol | 3.5.1.47 | - | -